Pathway: Caprolactam degradation - Dickeya poaceiphila
KEGG pathway dic00930
Organism: Dickeya poaceiphila (Prokaryotes > Bacteria > Enterobacteria > Dickeya)
Genes are placed on KEGG's reference pathway by orthology. The organism may not use every step.
Class: Metabolism > Xenobiotics biodegradation and metabolism

## Reactions
5-Carboxy-2-pentenoyl-CoA => (3S)-3-Hydroxyadipyl-CoA. 5-Carboxy-2-pentenoyl-CoA + H2O <=> (3S)-3-Hydroxyadipyl-CoA (R06942, EC 4.2.1.17). Catalysed by 3-hydroxyacyl-CoA dehydrogenase / enoyl-CoA hydratase / 3-hydroxybutyryl-CoA epimerase: fadJ (Dpoa569_001094); 3-hydroxyacyl-CoA dehydrogenase / enoyl-CoA hydratase / 3-hydroxybutyryl-CoA epimerase / enoyl-CoA isomerase: fadB (Dpoa569_003719).
(3S)-3-Hydroxyadipyl-CoA => 3-Oxoadipyl-CoA. (3S)-3-Hydroxyadipyl-CoA + NAD+ <=> 3-Oxoadipyl-CoA + NADH + H+ (R06941, EC 1.1.1.35). Catalysed by 3-hydroxyacyl-CoA dehydrogenase / enoyl-CoA hydratase / 3-hydroxybutyryl-CoA epimerase: fadJ; 3-hydroxyacyl-CoA dehydrogenase / enoyl-CoA hydratase / 3-hydroxybutyryl-CoA epimerase / enoyl-CoA isomerase: fadB.
